Organism: Elaeis guineensis
Source: MapMan bin assignment (PLAZA 5.0)

Genes assigned to this bin (2):
- p5.00_sc00025_p0131
- p5.00_sc00039_p0160

MapMan bin: Protein modification > targeting peptide maturation > mitochondrion > preprotein processing peptidase (ICP55)
Identifier: 18.11.2.3
Parent bin: Protein modification > targeting peptide maturation > mitochondrion
